Secondary metabolism > phenolics > p-coumaroyl-CoA biosynthesis > phenylalanine ammonia lyase activity > substrate adaptor of regulatory SCF ubiquitin ligase (SAGL1)
Ceratophyllum demersum, MapMan bin assignment (PLAZA 5.0)

Identifier: 9.2.1.1.3
Parent bin: Secondary metabolism > phenolics > p-coumaroyl-CoA biosynthesis > phenylalanine ammonia lyase activity

Genes assigned to this bin (3):
- CDE06G2030
- CDE06G2590
- CDE08G1433
